L-methionine biosynthesis via de novo pathway in Saccharomonospora glauca K62

Class: Amino-acid biosynthesis. Proteins placed by automatic annotation (unreviewed entries).

Sub-pathway: L-homoserine from L-aspartate
Step 1 of 3: aspartate kinase (EC 2.7.2.4). Genes: SacglDRAFT_04030 (I1D7E6)
  L-aspartate + ATP = 4-phospho-L-aspartate + ADP [RHEA:23776]
Step 2 of 3: aspartate-semialdehyde dehydrogenase (EC 1.2.1.11). Genes: asd (SacglDRAFT_04029, I1D7E5)
  L-aspartate 4-semialdehyde + phosphate + NADP(+) = 4-phospho-L-aspartate + NADPH + H(+) [RHEA:24284]
Step 3 of 3: homoserine dehydrogenase (EC 1.1.1.3). Genes: SacglDRAFT_03366 (I1D5K3)
  L-homoserine + NAD(+) = L-aspartate 4-semialdehyde + NADH + H(+) [RHEA:15757]
  L-homoserine + NADP(+) = L-aspartate 4-semialdehyde + NADPH + H(+) [RHEA:15761]

Sub-pathway: L-methionine from L-homocysteine (MetE route)
Step 1 of 1: 5-methyltetrahydropteroyltriglutamate--homocysteine S-methyltransferase (EC 2.1.1.14). Genes: metE (SacglDRAFT_03915, I1D733)
  5-methyltetrahydropteroyltri-L-glutamate + L-homocysteine = tetrahydropteroyltri-L-glutamate + L-methionine [RHEA:21196]

Sub-pathway: L-methionine from L-homocysteine (MetH route)
Step 1 of 1: methionine synthase (EC 2.1.1.13). Genes: SacglDRAFT_03071 (I1D4R3)
  (6S)-5-methyl-5,6,7,8-tetrahydrofolate + L-homocysteine = (6S)-5,6,7,8-tetrahydrofolate + L-methionine [RHEA:11172]

Sub-pathway: O-acetyl-L-homoserine from L-homoserine
Step 1 of 1: homoserine O-acetyltransferase (EC 2.3.1.31). Genes: metXA (SacglDRAFT_01502, I1D0F0)
  L-homoserine + acetyl-CoA = O-acetyl-L-homoserine + CoA [RHEA:13701]
